Glyoxylate cycle in Cudoniella acicularis

Class: Carbohydrate metabolism. Proteins placed by automatic annotation (unreviewed entries).

Sub-pathway: (S)-malate from isocitrate
Step 2 of 2: malate synthase (EC 2.3.3.9). Genes: G7Y89_g9015 (A0A8H4W017)
  glyoxylate + acetyl-CoA + H2O = (S)-malate + CoA + H(+) [RHEA:18181]
